Organism: Homo sapiens

Components:
1. MDM4 (Protein Mdm4, UniProt O15151)
2. FAM193A (Protein FAM193A, UniProt P78312)
3. PELI1 (E3 ubiquitin-protein ligase pellino homolog 1, UniProt Q96FA3)

hu.MAP: huMAP3_12143.1
Evidence: machine learning method evidence used in automatic assertion (ECO:0008004)

Complex: Predicted complex FAM193A-MDM4-PELI1
Complex Portal accession: CPX-16198